Purine metabolism in Methyloceanibacter caenitepidi Gela4
Subsystem of EMBL GEMs Methyloceanibacter caenitepidi Gela4, a genome-scale metabolic model of Methyloceanibacter caenitepidi Gela4. It holds 3 reactions.
The model file names no subsystems; reactions are grouped by the subsystem or pathway that their identifiers have in BiGG, VMH, KEGG or MetaCyc, so a group may be only a fragment of its pathway.

1. Deoxyadenosine kinase, EC 2.7.1.76
   ATP + Deoxyadenosine => ADP + DAMP + H+  (cytosol)

2. Deoxyguanosine kinase, EC 2.7.1.113, 2.7.1.145, 2.7.1.74
   ATP + Deoxyguanosine => ADP + DGMP + H+  (cytosol)

3. Gnnuc, EC 3.2.2.8
   Guanosine + H2O => Guanine + D-Ribose  (cytosol)